Glycolysis in Ktedonobacter racemifer DSM 44963 SOSP1 21
Subsystem of EMBL GEMs Ktedonobacter racemifer DSM 44963 SOSP1 21, a genome-scale metabolic model of Ktedonobacter racemifer DSM 44963 SOSP1 21. It holds 3 reactions and 2 genes.
The model file names no subsystems; reactions are grouped by the subsystem or pathway that their identifiers have in BiGG, VMH, KEGG or MetaCyc, so a group may be only a fragment of its pathway.

reaction | equation | compartment | EC | gene rule | PMID
Dehydrogluconokinase | ATP + 2 H+ + 2-Dehydro-D-gluconate => ADP + 6-Phospho-2-dehydro-D-gluconate | cytosol | 2.7.1.13 | WP_007904702.1 | -
Phosphogluconate 2 dehydrogenase | NADPH + 6-Phospho-2-dehydro-D-gluconate <=> 6-Phospho-D-gluconate + 2 H+ + NADP+ | cytosol | 1.1.1.43 | WP_007911333.1 | -
GADktpp | FAD [cytosol] + D-Gluconate [periplasm] <=> FADH2 [cytosol] + 2-Dehydro-D-gluconate [periplasm] | several | 1.1.99.3 | - | -

Genes: WP_007904702.1, WP_007911333.1